Organism: Amborella trichopoda
Source: MapMan bin assignment (PLAZA 5.0)

Genes assigned to this bin (1):
- ATR0329G039

MapMan bin: Cell cycle organisation > DNA replication > maturation > DNA ligase (LIG1)
Identifier: 13.2.4.3
Parent bin: Cell cycle organisation > DNA replication > maturation
